(R)-pantothenate biosynthesis in Amycolatopsis australiensis

Class: Cofactor biosynthesis. Proteins placed by automatic annotation (unreviewed entries).

Sub-pathway: (R)-pantoate from 3-methyl-2-oxobutanoate
Step 1 of 2: 3-methyl-2-oxobutanoate hydroxymethyltransferase (EC 2.1.2.11). Genes: panB (SAMN04489730_8607, A0A1K1T768)
  (6R)-5,10-methylene-5,6,7,8-tetrahydrofolate + 3-methyl-2-oxobutanoate + H2O = 2-dehydropantoate + (6S)-5,6,7,8-tetrahydrofolate [RHEA:11824]

Sub-pathway: beta-alanine from L-aspartate
Step 1 of 1: aspartate 1-decarboxylase (EC 4.1.1.11). Genes: panD (SAMN04489730_1829, A0A1K1QII8), panD (SAMN04489730_5205, A0A1K1SAZ8)
  L-aspartate + H(+) = beta-alanine + CO2 [RHEA:19497]

Sub-pathway: (R)-pantothenate from (R)-pantoate and beta-alanine
Step 1 of 1: pantoate--beta-alanine ligase (AMP-forming) (EC 6.3.2.1). Genes: panC (SAMN04489730_1828, A0A1K1QIP5)
  (R)-pantoate + beta-alanine + ATP = (R)-pantothenate + AMP + diphosphate + H(+) [RHEA:10912]
